Organism: Elaeis guineensis
Source: MapMan bin assignment (PLAZA 5.0)

Genes assigned to this bin (1):
- p5.00_sc01443_p0001

MapMan bin: Vesicle trafficking > post-Golgi trafficking > clathrin coated vesicle (CCV) machinery > AP-4 vacuole cargo adaptor complex > large subunit epsilon (AP4E)
Identifier: 22.3.1.5.1
Parent bin: Vesicle trafficking > post-Golgi trafficking > clathrin coated vesicle (CCV) machinery > AP-4 vacuole cargo adaptor complex
